HSP70
Organism: Canis lupus familiaris

Receptors in cell-cell communication lists:
LRP1: listed by ConnectomeDB2025; inferred from the human pair; PMID 11290339
TLR2 (Toll-like receptor 2): listed by ConnectomeDB2025; inferred from the human pair; PMID 22528050
TLR4: listed by ConnectomeDB2025; inferred from the human pair; PMID 22528050